Organism: Neisseria animalis. Proteins placed by automatic annotation (unreviewed entries).

Sub-pathway: CDP-diacylglycerol from sn-glycerol 3-phosphate
Step 2 of 3: 1-acylglycerol-3-phosphate O-acyltransferase (EC 2.3.1.51). Genes: D0T90_01460 (A0A5P3MRC0)
  a 1-acyl-sn-glycero-3-phosphate + an acyl-CoA = a 1,2-diacyl-sn-glycero-3-phosphate + CoA [RHEA:19709]
Step 3 of 3: phosphatidate cytidylyltransferase (EC 2.7.7.41). Genes: D0T90_04000 (A0A5P3MQC0)
  a 1,2-diacyl-sn-glycero-3-phosphate + CTP + H(+) = a CDP-1,2-diacyl-sn-glycerol + diphosphate [RHEA:16229]

Pathway: CDP-diacylglycerol biosynthesis (phospholipid metabolism) in Neisseria animalis.
